Riboflavin/FAD biosynthesis in Brooklawnia sp. SH051

Genome GCF_030297015.1 (Actinomycetota); 8 of 12 orthologous groups present.

- ribA, GTP cyclohydrolase II (COG0807; EC 3.5.4.25): QUE25_RS06605 (WP_286268343.1, 409 aa)
- ArfB, 2-amino-5-formylamino-6-ribosylaminopyrimidin-4-one 5'-monophosphate deformylase (COG1402; EC 3.5.1.102): QUE25_RS12185 (WP_286265379.1, 260 aa)
- RibD1, Diaminohydroxyphosphoribosylaminopyrimidine deaminase (COG0117; EC 3.5.4.26): QUE25_RS06615 (WP_286268345.1, 358 aa)
- RibD2, 5-amino-6-(5-phosphoribosylamino)uracil reductase (COG1985; EC 1.1.1.193): QUE25_RS06615 (WP_286268345.1, 358 aa)
- RibB, 3,4-dihydroxy-2-butanone 4-phosphate synthase (COG0108; EC 4.1.99.12): QUE25_RS06605 (WP_286268343.1, 409 aa)
- RibE, 6,7-dimethyl-8-ribityllumazine synthase (COG0054; EC 2.5.1.78): QUE25_RS06600 (WP_286268342.1, 155 aa)
- RibC, Riboflavin synthase (COG0307; EC 2.5.1.9): QUE25_RS06610 (WP_286268344.1, 207 aa)
- RibF1, FAD synthase (COG0196; EC 2.7.7.2): QUE25_RS02125 (WP_286267123.1, 304 aa)
Not found in this genome: gch3 (COG2429), RibCA (COG1731), RifK (COG1339), RibL (COG0615)
